Folate biosynthesis - Paraconexibacter sp. AEG42_29
KEGG pathway parq00790
Organism: Paraconexibacter sp. AEG42_29 (Prokaryotes > Bacteria > Actinomycetota > Paraconexibacter)
Projected from a reference pathway through KEGG orthologs, so not all of it need apply to this organism.
Only part of this genome's gene assignments is listed here.
Class: Metabolism > Metabolism of cofactors and vitamins

Reactions
  6-(Hydroxymethyl)-7,8-dihydropterin => 6-Hydroxymethyl-7,8-dihydropterin diphosphate. ATP + 6-(Hydroxymethyl)-7,8-dihydropterin <=> AMP + 6-Hydroxymethyl-7,8-dihydropterin diphosphate (R03503, EC 2.7.6.3). Catalysed by 2-amino-4-hydroxy-6-hydroxymethyldihydropteridine diphosphokinase: folK (DSM112329_01577).
  6-(Hydroxymethyl)-7,8-dihydropterin => Dihydropteroate. 6-(Hydroxymethyl)-7,8-dihydropterin + 4-Aminobenzoate <=> Dihydropteroate + H2O (R03066, EC 2.5.1.15). Catalysed by dihydropteroate synthase: folP_1 (DSM112329_01574), folP_2 (DSM112329_02140).
  6-Hydroxymethyl-7,8-dihydropterin diphosphate => Dihydropteroate. 6-Hydroxymethyl-7,8-dihydropterin diphosphate + 4-Aminobenzoate <=> Diphosphate + Dihydropteroate (R03067, EC 2.5.1.15). Catalysed by dihydropteroate synthase: folP_1, folP_2.
  Dihydropteroate => Dihydrofolate. ATP + Dihydropteroate + L-Glutamate <=> ADP + Orthophosphate + Dihydrofolate (R02237, EC 6.3.2.12, 6.3.2.17). Catalysed by dihydrofolate synthase / folylpolyglutamate synthase: folC (DSM112329_03285).
  GTP => 2,5-Diamino-6-(5-phospho-D-ribosylamino)pyrimidin-4(3H)-one. GTP + 4 H2O <=> Formate + 2,5-Diamino-6-(5-phospho-D-ribosylamino)pyrimidin-4(3H)-one + 2 Orthophosphate (R00425, EC 3.5.4.25). Catalysed by 3,4-dihydroxy 2-butanone 4-phosphate synthase / GTP cyclohydrolase II: ribBA_2 (DSM112329_02225), ribBA_3 (DSM112329_04544), ribBA_4 (DSM112329_05414).
  GTP => (8S)-3',8-Cyclo-7,8-dihydroguanosine 5'-triphosphate. GTP + S-Adenosyl-L-methionine + Reduced acceptor <=> (8S)-3',8-Cyclo-7,8-dihydroguanosine 5'-triphosphate + 5'-Deoxyadenosine + L-Methionine + Acceptor (R09394, EC 4.1.99.22). Catalysed by GTP 3',8-cyclase: moaA (DSM112329_01769).
  (8S)-3',8-Cyclo-7,8-dihydroguanosine 5'-triphosphate => Precursor Z. (8S)-3',8-Cyclo-7,8-dihydroguanosine 5'-triphosphate + H2O <=> Precursor Z + Diphosphate (R11372, EC 4.6.1.17). Catalysed by cyclic pyranopterin monophosphate synthase: moaC2 (DSM112329_05272).
  GTP => 7,8-Dihydroneopterin 2',3'-cyclic phosphate. GTP + H2O <=> 7,8-Dihydroneopterin 2',3'-cyclic phosphate + Formate + Diphosphate (R10348, EC 3.5.4.39). Catalysed by GTP cyclohydrolase IV: folE2 (DSM112329_01073).
  Tetrahydrofolate <=> THF-L-glutamate. ATP + Tetrahydrofolate + L-Glutamate <=> ADP + Orthophosphate + THF-L-glutamate (R00942, EC 6.3.2.17). Catalysed by dihydrofolate synthase / folylpolyglutamate synthase: folC.
  Molybdoenzyme molybdenum cofactor => Guanylyl molybdenum cofactor. Molybdoenzyme molybdenum cofactor + GTP <=> Guanylyl molybdenum cofactor + Diphosphate (R11581, EC 2.7.7.77). Catalysed by molybdenum cofactor guanylyltransferase: mobA (DSM112329_01766).
  Chorismate => 4-Amino-4-deoxychorismate. Chorismate + L-Glutamine <=> 4-Amino-4-deoxychorismate + L-Glutamate (R01716, EC 2.6.1.85). Catalysed by para-aminobenzoate synthetase component II: trpG (DSM112329_03209).
  THF-polyglutamate <=> THF-polyglutamate. ATP + THF-polyglutamate(n) + L-Glutamate <=> ADP + Orthophosphate + THF-polyglutamate(n+1) (R04241, EC 6.3.2.17). Catalysed by dihydrofolate synthase / folylpolyglutamate synthase: folC.
